# Propanoate metabolism - Veillonella dispar
KEGG pathway vdn00640
Organism: Veillonella dispar (Prokaryotes > Bacteria > other Bacillota > Veillonella)
The steps and any description are KEGG's general ones. This genome's genes are matched to them by orthology.
Class: Metabolism > Carbohydrate metabolism

## Propanoyl-CoA metabolism, propanoyl-CoA => succinyl-CoA (module M00741, partly present)
1. Propanoyl-CoA => (S)-Methylmalonyl-CoA. Reaction R01859. No gene is listed for this step.
2. (S)-Methylmalonyl-CoA <=> (R)-Methylmalonyl-CoA. (R)-Methylmalonyl-CoA <=> (S)-Methylmalonyl-CoA (R02765, EC 5.1.99.1). Catalysed by methylmalonyl-CoA/ethylmalonyl-CoA epimerase: NCTC11831_00630.
3. (R)-Methylmalonyl-CoA <=> Succinyl-CoA (R00833, EC 5.4.99.2). Catalysed by methylmalonyl-CoA mutase: mutB_2 (NCTC11831_01924), scpA_3 (NCTC11831_01925); methylmalonyl-CoA mutase, N-terminal domain: mutB_1 (NCTC11831_00627); methylmalonyl-CoA mutase, C-terminal domain: scpA_1 (NCTC11831_00628).

## Further reactions
- Propanoyl phosphate <=> Propanoyl-CoA. Propanoyl-CoA + Orthophosphate <=> Propanoyl phosphate + CoA (R00921, EC 2.3.1.222, 2.3.1.8). Catalysed by phosphate acetyltransferase: eutD (NCTC11831_01878); phosphate propanoyltransferase: pduL (NCTC11831_01744).
- 2-Oxobutanoate <=> Propanoyl-CoA. 2-Oxobutanoate + CoA <=> Propanoyl-CoA + Formate (R06987, EC 2.3.1.54). Catalysed by formate C-acetyltransferase: pflB_2 (NCTC11831_00242).
- Propanoate <=> Propanoyl phosphate. ATP + Propanoate <=> ADP + Propanoyl phosphate (R01353, EC 2.7.2.1). Catalysed by acetate kinase: ackA (NCTC11831_00645).
- 2-Hydroxybutanoic acid <=> 2-Oxobutanoate. 2-Hydroxybutanoic acid + NAD+ <=> 2-Oxobutanoate + NADH + H+ (R01000, EC 1.1.1.27). Catalysed by L-lactate dehydrogenase: ldhB (NCTC11831_01442).
- Methylglyoxal => Hydroxyacetone. Methylglyoxal + NADPH + H+ <=> Hydroxyacetone + NADP+ (R02528, EC 1.1.1.-). Catalysed by NADP-dependent alcohol dehydrogenase: yqhD (NCTC11831_01812).
- Propane-1,2-diol <=> (S)-Lactaldehyde. Propane-1,2-diol + NAD+ <=> (S)-Lactaldehyde + NADH + H+ (R02257, EC 1.1.1.77). Catalysed by lactaldehyde reductase: fucO (NCTC11831_01936).
- Propane-1,2-diol => Propanal. Propane-1,2-diol <=> Propanal + H2O (R02376, EC 4.2.1.28). Catalysed by propanediol dehydratase large subunit: pduC (NCTC11831_01759); propanediol dehydratase medium subunit: pduD (NCTC11831_01758); propanediol dehydratase small subunit: pduE (NCTC11831_01757).
- Propanal => Propane-1-ol. Propane-1-ol + NAD+ <=> Propanal + NADH + H+ (R02377, EC 1.1.1.202). Catalysed by 1-propanol dehydrogenase: adhE (NCTC11831_01739).
- Propanal => Propanoyl-CoA. Propanal + NAD+ + CoA <=> Propanoyl-CoA + NADH + H+ (R09097, EC 1.2.1.87). Catalysed by propionaldehyde dehydrogenase: sucD (NCTC11831_01740).
